# Ralstonia solanacearum FJAT15244.F50

Carbohydrate-active enzymes of this genome, by CAZy family (locus or protein name [GenBank protein]).
Taxonomy ID: 305
Lineage: cellular organisms; Bacteria; Pseudomonadati; Pseudomonadota; Betaproteobacteria; Burkholderiales; Burkholderiaceae; Ralstonia; species complex; Ralstonia solanacearum
Glycoside Hydrolases (GH) in 45 proteins; GlycosylTransferases (GT) in 37 proteins; Polysaccharide Lyases (PL) in 2 proteins; Carbohydrate Esterases (CE) in 6 proteins; Carbohydrate-Binding Modules (CBM) in 12 proteins

GH3 (1): HI802_12385 (NagZ) [QKL92831.1]
GH5 (2): HI802_05940 [QKL91679.1]; HI802_25840 [QKL95395.1]
GH6+CBM2 (1): HI802_23495 [QKL95623.1]
GH13 (2): HI802_25465 (TreY) [QKL95336.1]; HI802_25440 (TreS) [QKL95331.1]
GH15 (1): HI802_10325 [QKL92470.1]
GH18+CBM5 (1): HI802_25265 [QKL95302.1]
GH23 (5): HI802_12850 [QKL92921.1]; HI802_17575 [QKL94060.1]; HI802_14340 [QKL93179.1]; HI802_06145 [QKL91714.1]; HI802_03560 [QKL91246.1]
GH23+CBM50 (1): HI802_08335 [QKL92113.1]
GH24 (2): HI802_01200 [QKL90837.1]; HI802_13290 [QKL92996.1]
GH28 (3): HI802_21785 [QKL95592.1]; HI802_22020 [QKL94749.1]; HI802_09580 [QKL92337.1]
GH31 (1): HI802_12300 [QKL92818.1]
GH32 (1): HI802_19720 [QKL94359.1]
GH37 (1): HI802_25255 (TreA) [QKL95300.1]
GH73 (1): HI802_24900 (FlgJ) [QKL95238.1]
GH77 (1): HI802_25460 (MalQ) [QKL95335.1]
GH102 (1): HI802_03230 [QKL91193.1]
GH103 (2): HI802_19935 [QKL94399.1]; HI802_13070 (MltB) [QKL92961.1]
GH104 (1): HI802_09270 [QKL92284.1]
GH135 (1): HI802_18140 [QKL94088.1]
GH166+CE21 (2): HI802_01465 [QKL90877.1]; HI802_06215 [QKL91727.1]
GH186 (3): HI802_02140 [QKL90995.1]; HI802_25330 [QKL95311.1]; HI802_03065 [QKL91161.1]
GH191 (1): HI802_06370 [QKL93936.1]
GHnc (4): HI802_19795 [QKL94371.1]; HI802_03125 [QKL91173.1]; HI802_21980 [QKL95598.1]; HI802_09720 (MltG) [QKL92363.1]
GHnc+GH13 (1): HI802_25435 [QKL95330.1]
GT1 (1): HI802_04180 [QKL93907.1]
GT2 (11): HI802_03060 (MdoH) [QKL91160.1]; HI802_11025 [QKL92596.1]; HI802_14455 [QKL93200.1]; HI802_06580 [QKL91796.1]; HI802_25205 (PgaC) [QKL95293.1]; HI802_24715 [QKL95204.1]; HI802_15810 [QKL93443.1]; HI802_14465 [QKL93201.1]; HI802_06570 [QKL91794.1]; HI802_06575 [QKL91795.1]; HI802_24820 [QKL95646.1]
GT4 (5): HI802_06240 (PelF) [QKL91732.1]; HI802_21120 [QKL94602.1]; HI802_23220 [QKL95615.1]; HI802_07185 [QKL93945.1]; HI802_21140 [QKL94606.1]
GT5 (1): HI802_25430 (GlgA) [QKL95329.1]
GT9 (3): HI802_23225 (WaaC) [QKL94962.1]; HI802_14430 (WaaC) [QKL93196.1]; HI802_15125 (WaaF) [QKL93317.1]
GT19 (1): HI802_10535 (LpxB) [QKL92504.1]
GT20 (2): HI802_22695 (OtsA) [QKL94871.1]; HI802_20620 (OtsA) [QKL94519.1]
GT28 (1): HI802_03410 (MurG) [QKL91221.1]
GT30 (1): HI802_14425 [QKL93195.1]
GT32 (1): HI802_24710 [QKL95203.1]
GT51 (2): HI802_02590 [QKL91074.1]; HI802_03810 (MtgA) [QKL91291.1]
GT83 (2): HI802_20155 [QKL95558.1]; HI802_11010 [QKL92593.1]
GT104 (1): HI802_12375 (EarP) [QKL92830.1]
GT119 (2): HI802_03405 (FtsW) [QKL91220.1]; HI802_17705 (RodA) [QKL93791.1]
GT121 (2): HI802_06565 [QKL91793.1]; HI802_15155 [QKL93322.1]
GT122 (1): HI802_14460 [QKL94029.1]
PL3 (1): HI802_03815 [QKL91292.1]
PLnc (1): HI802_21135 [QKL94605.1]
CE4 (1): HI802_06990 (PuuE) [QKL91866.1]
CE4+GH153 (1): HI802_25210 (PgaB) [QKL95653.1]
CE8 (1): HI802_25940 [QKL95669.1]
CE11 (1): HI802_03445 [QKL91228.1]
CBM32 (1): HI802_25245 [QKL95298.1]
CBM48+GH13 (3): HI802_25445 (GlgB) [QKL95332.1]; HI802_25455 (TreZ) [QKL95334.1]; HI802_25450 (GlgX) [QKL95333.1]
CBM50 (4): HI802_11610 [QKL92701.1]; HI802_12340 [QKL92826.1]; HI802_17675 [QKL94061.1]; HI802_06860 (LysM) [QKL91846.1]
CBM63 (1): HI802_13795 [QKL93078.1]